Photosynthesis > photophosphorylation > photosystem I > assembly and maintenance > assembly factor (PSA3)
Chara braunii, MapMan bin assignment (PLAZA 5.0)

Identifier: 1.1.4.3.8
Parent bin: Photosynthesis > photophosphorylation > photosystem I > assembly and maintenance

Genes assigned to this bin (1):
- CBR_g163
